A KEGG organism pathway
Organism: Nocardioides sp. JS614 (Prokaryotes > Bacteria > Actinomycetota > Nocardioides)
The steps and any description are KEGG's general ones. This genome's genes are matched to them by orthology.

## Genes
* Noca_0760: flagellar hook-basal body complex subunit FliE [K02408]
* Noca_0759: flagellar M-ring protein FliF [K02409]
* Noca_0758: flagellar motor switch protein FliG [K02410]
* Noca_0757: hypothetical protein [K02411]
* Noca_0756: type III secretion system ATPase, FliI/YscN [K02412; EC 7.4.2.8]
* Noca_0755: hypothetical protein [K02413]
* Noca_0753: flagellar hook-length control protein [K02414]
* Noca_0747: flagellar basal body-associated protein FliL [K02415]
* Noca_0746: flagellar motor switch protein FliM [K02416]
* Noca_0745: flagellar motor switch protein FliN [K02417]
* Noca_0744: hypothetical protein [K02418]
* Noca_0743: flagellar biosynthetic protein FliP [K02419]
* Noca_0742: export protein FliQ, family 3 [K02420]
* Noca_0741: flagellar biosynthetic protein FliR [K02421]
* Noca_0739: flagellar biosynthesis protein FlhA [K02400]
* Noca_0740: type III secretion exporter [K02401]
* Noca_0762: flagellar basal-body rod protein FlgB [K02387]
* Noca_0761: flagellar basal-body rod protein [K02388]
* Noca_0752: flagellar hook capping protein [K02389]
* Noca_0751: protein of unknown function DUF1078 domain protein [K02390]
* Noca_0769: flagellar hook-associated protein FlgK [K02396]
* Noca_0770: flagellar hook-associated protein 3 [K02397]
* Noca_0766: flagellin domain protein [K02406]
* Noca_0765: flagellar hook-associated 2 domain protein [K02407]
* Noca_0764: flagellar protein FliS [K02422]
* Noca_0749: MotA/TolQ/ExbB proton channel [K02556]
* Noca_0748: OmpA/MotB domain protein [K02557]
* Noca_2963: RNA polymerase, sigma 70 subunit, RpoD [K03086]
* Noca_2980: sigma-70 region 3 domain protein [K03086]
* Noca_4450: RNA polymerase, sigma 28 subunit, SigD/FliA/WhiG [K02405]
* Noca_1118: RNA polymerase, sigma 28 subunit, SigD/FliA/WhiG [K02405]
* Noca_0767: RNA polymerase, sigma 28 subunit, SigD/FliA/WhiG [K02405]
* Noca_0332: RNA polymerase, sigma 28 subunit, SigD/FliA/WhiG [K02405]
* Noca_0333: sigma-70 region 4 domain protein [K02405]
* Noca_0334: RNA polymerase, sigma 28 subunit, SigD/FliA/WhiG [K02405]

This pathway is Flagellar assembly - Nocardioides sp. JS614.
KEGG pathway nca02040
Class: Cellular Processes > Cell motility

## Related pathways
* Bacterial chemotaxis; Bacterial secretion system
